N(7)-methylguanine-tRNA biosynthesis in Callipepla squamata

Class: tRNA modification. Proteins placed by automatic annotation (unreviewed entries).

Other members. Genes: ASZ78_007614 (A0A226MU02)
